Clusters of the STRING functional association network
Organism: Streptomyces nodosus

Beta-ketoacyl synthase, and Amino acid adenylation domain: amphC, amphB, amphA, amphK, amphJ, amphI, AJE39213.1, AJE43565.1, AJE44530.1, AJE44545.1
Beta-ketoacyl synthase: amphC, amphB, amphA, amphK, AJE44545.1
Condensation domain, and MbtH-like domain: AJE43699.1, AJE43700.1, AJE44355.1, AJE44433.1, AJE44549.1
Fatty acid biosynthesis, and Acyl carrier activity: AJE38863.1, AJE38981.1, AJE39000.1, AJE39022.1, AJE40023.1, AJE40024.1, AJE40542.1, fabH, acpP, AJE40545.1, fabH-2, AJE43580.1, AJE43581.1, AJE43582.1, AJE43583.1, AJE43584.1, AJE43585.1, AJE43586.1, AJE43587.1, AJE43588.1, AJE43589.1, AJE44116.1
Fatty acid synthase activity, and Acyl carrier activity: AJE40023.1, AJE40024.1, AJE40542.1, fabH, acpP, AJE40545.1, fabH-2, AJE43580.1, AJE43581.1, AJE43582.1, AJE43583.1, AJE43584.1, AJE43585.1, AJE43586.1, AJE43587.1, AJE43588.1, AJE43589.1
Beta-ketoacyl synthase, and FabA-like domain: AJE43580.1, AJE43581.1, AJE43582.1, AJE43583.1, AJE43584.1, AJE43585.1, AJE43586.1, AJE43587.1, AJE43588.1, AJE43589.1
FabA-like domain, and 3-Oxoacyl-[acyl-carrier-protein (ACP)] synthase III: AJE43580.1, AJE43581.1, AJE43582.1, AJE43586.1, AJE43587.1
Fatty acid biosynthesis: AJE40023.1, AJE40542.1, fabH, acpP, AJE40545.1
N-terminal of MaoC-like dehydratase, and KR domain: AJE38735.1, AJE38882.1, AJE40464.1, AJE42985.1, AJE43783.1
Short-chain dehydrogenase/reductase, conserved site, and Enoyl-(Acyl carrier protein) reductase: AJE38729.1, AJE40269.1, AJE40507.1, AJE44306.1, AJE44457.1, AJE44489.1
Biosynthesis of type II polyketide backbone, and Biosynthesis of type II polyketide products: AJE41294.1, AJE41295.1, AJE41296.1, AJE41297.1, AJE41298.1, AJE41299.1, AJE41300.1, AJE41301.1, AJE43674.1, AJE43675.1, AJE43676.1, AJE43677.1, AJE43678.1, AJE43679.1, AJE43680.1, AJE43681.1
Biosynthesis of type II polyketide backbone: AJE43675.1, AJE43676.1, AJE43677.1, AJE43678.1, AJE43679.1
Mixed, incl. Tetracycline biosynthesis, and Polyketide synthesis cyclase: AJE41294.1, AJE41295.1, AJE41296.1, AJE41297.1, AJE41298.1, AJE41299.1
Enoyl-(Acyl carrier protein) reductase, and KR domain: AJE44458.1, AJE44459.1, AJE44460.1, AJE44461.1, AJE44462.1
Zinc-binding dehydrogenase: AJE38964.1, AJE43607.1, AJE44243.1, AJE44331.1, AJE44500.1
Mixed, incl. Methyltransferase domain, and Saccharopine dehydrogenase, NADP binding domain: AJE43701.1, AJE44544.1, AJE43703.1, AJE43704.1, AJE43705.1, AJE43706.1
Valine, leucine and isoleucine degradation, and 6-phosphogluconate dehydrogenase, domain 2: AJE39064.1, AJE39065.1, AJE39066.1, AJE39154.1, AJE39383.1, AJE39494.1, AJE39517.1, AJE39606.1, AJE39656.1, AJE39683.1, AJE39820.1, AJE40788.1, AJE40790.1, AJE40791.1, AJE40792.1, AJE40793.1, AJE40794.1, AJE40795.1, AJE40796.1, AJE40797.1, AJE40980.1, AJE41035.1, AJE41197.1, AJE41198.1, AJE41199.1, AJE41200.1, AJE41201.1, AJE41202.1, AJE41203.1, AJE41597.1, AJE42212.1, AJE42214.1, AJE42215.1, AJE42217.1, AJE42549.1, AJE42561.1, AJE42604.1, AJE42674.1, AJE42675.1, AJE42795.1, AJE43031.1, AJE43054.1, AJE43055.1, AJE43228.1, AJE43229.1, AJE43230.1, AJE43232.1, AJE43532.1, AJE43533.1, AJE43541.1, AJE43996.1, AJE43997.1, AJE43998.1, AJE43999.1, AJE44000.1
Valine, leucine and isoleucine degradation, and 6-phosphogluconate dehydrogenase, domain 2: AJE39064.1, AJE39065.1, AJE39066.1, AJE39154.1, AJE39383.1, AJE39494.1, AJE39517.1, AJE39606.1, AJE39656.1, AJE39683.1, AJE39820.1, AJE40788.1, AJE40980.1, AJE41035.1, AJE41197.1, AJE41198.1, AJE41199.1, AJE41200.1, AJE41201.1, AJE41202.1, AJE41203.1, AJE41597.1, AJE42212.1, AJE42214.1, AJE42215.1, AJE42217.1, AJE42549.1, AJE42561.1, AJE42604.1, AJE42674.1, AJE42675.1, AJE42795.1, AJE43031.1, AJE43054.1, AJE43055.1, AJE43228.1, AJE43229.1, AJE43230.1, AJE43232.1, AJE43532.1, AJE43533.1, AJE43541.1, AJE43996.1, AJE43997.1, AJE43998.1, AJE43999.1, AJE44000.1
Valine, leucine and isoleucine degradation, and 3-hydroxyacyl-CoA dehydrogenase, C-terminal: AJE39064.1, AJE39065.1, AJE39066.1, AJE39154.1, AJE39494.1, AJE39517.1, AJE39606.1, AJE39656.1, AJE39683.1, AJE39820.1, AJE40788.1, AJE41035.1, AJE41197.1, AJE41198.1, AJE41199.1, AJE41200.1, AJE41201.1, AJE41202.1, AJE41203.1, AJE41597.1, AJE42217.1, AJE42549.1, AJE42561.1, AJE42604.1, AJE42795.1, AJE43031.1, AJE43054.1, AJE43055.1, AJE43228.1, AJE43229.1, AJE43230.1, AJE43232.1, AJE43532.1, AJE43533.1, AJE43541.1, AJE43996.1, AJE43997.1, AJE43998.1, AJE43999.1, AJE44000.1
Valine, leucine and isoleucine degradation, and 3-hydroxyacyl-CoA dehydrogenase, C-terminal: AJE39064.1, AJE39065.1, AJE39066.1, AJE39154.1, AJE39494.1, AJE39517.1, AJE39606.1, AJE39656.1, AJE39683.1, AJE39820.1, AJE40788.1, AJE41035.1, AJE41597.1, AJE42217.1, AJE42549.1, AJE42561.1, AJE42604.1, AJE42795.1, AJE43031.1, AJE43054.1, AJE43055.1, AJE43532.1, AJE43533.1, AJE43541.1, AJE43996.1, AJE43997.1, AJE43998.1, AJE43999.1, AJE44000.1
Mixed, incl. Lipid oxidation, and Acyl-CoA oxidase/dehydrogenase, middle domain superfamily: AJE39064.1, AJE39065.1, AJE39066.1, AJE39154.1, AJE39494.1, AJE39517.1, AJE39606.1, AJE39656.1, AJE39820.1, AJE40788.1, AJE41035.1, AJE41597.1, AJE42549.1, AJE42561.1, AJE42604.1, AJE42795.1, AJE43031.1, AJE43054.1, AJE43055.1, AJE43532.1, AJE43533.1, AJE43541.1, AJE44000.1
Lipid oxidation, and Acyl-CoA oxidase/dehydrogenase, middle domain superfamily: AJE39154.1, AJE39494.1, AJE39517.1, AJE40788.1, AJE41035.1, AJE42795.1, AJE43031.1, AJE43054.1, AJE43055.1, AJE43533.1
Lipid oxidation: AJE40788.1, AJE41035.1, AJE43054.1, AJE43055.1, AJE43533.1
3-hydroxyacyl-CoA dehydrogenase, C-terminal, and Thiolase: AJE39606.1, AJE39820.1, AJE41597.1, AJE42549.1, AJE42561.1, AJE42604.1, AJE44000.1
Mixed, incl. Terpene metabolic process, and D-ala D-ala ligase C-terminus: AJE41197.1, AJE41198.1, AJE41199.1, AJE41200.1, AJE41201.1, AJE41202.1
malonyl-CoA metabolic process, and Acetyl-CoA carboxylase carboxyl transferase, beta subunit: AJE39383.1, AJE40980.1, AJE42212.1, AJE42214.1, AJE42215.1
Mixed, incl. D-ala D-ala ligase C-terminus, and Methylcrotonoyl-CoA carboxylase beta chain MCCB/AccD1-like: AJE40790.1, AJE40791.1, AJE40792.1, AJE40793.1, AJE40794.1
Phenylalanine metabolism, and Phenylacetic acid degradation protein PaaN2: AJE41596.1, AJE41598.1, AJE43028.1, AJE43029.1, AJE43030.1, AJE43032.1, AJE44229.1, AJE44230.1, AJE44231.1, AJE44232.1, AJE44233.1, AJE44234.1, AJE44235.1, AJE44236.1, AJE44237.1, AJE44238.1, AJE44239.1, AJE44240.1
Phenylacetate catabolic process, and Phenylalanine metabolism: AJE44229.1, AJE44230.1, AJE44231.1, AJE44232.1, AJE44233.1, AJE44234.1, AJE44235.1, AJE44236.1, AJE44237.1, AJE44238.1, AJE44239.1, AJE44240.1
Phenylacetate catabolic process, and Flavoprotein pyridine nucleotide cytochrome reductase: AJE44229.1, AJE44230.1, AJE44231.1, AJE44232.1, AJE44233.1
Mixed, incl. Phenylacetic acid degradation protein PaaN2, and Thiolase, acyl-enzyme intermediate active site: AJE44234.1, AJE44235.1, AJE44236.1, AJE44237.1, AJE44238.1
Electron transfer flavoprotein domain, and NADH:flavin oxidoreductase / NADH oxidase family: AJE39012.1, AJE41008.1, AJE43939.1, AJE43940.1, AJE44285.1
Mixed, incl. FAD/NAD-linked reductase, dimerisation domain superfamily, and 4Fe-4S single cluster domain: amphDI, amphN, amphM, AJE39116.1, AJE40304.1, AJE40565.1, AJE41688.1, AJE42083.1, AJE42089.1, AJE43061.1, AJE43356.1, AJE43575.1, AJE43853.1, AJE44152.1, AJE44159.1, AJE44160.1, AJE44161.1, AJE44350.1, AJE44351.1, AJE44352.1, AJE44353.1, AJE44487.1
Mixed, incl. FAD/NAD-linked reductase, dimerisation domain superfamily, and 2 iron, 2 sulfur cluster binding: AJE39116.1, AJE40304.1, AJE40565.1, AJE41688.1, AJE42083.1, AJE42089.1, AJE43061.1, AJE43356.1, AJE43575.1, AJE43853.1, AJE44152.1, AJE44159.1, AJE44160.1, AJE44161.1, AJE44352.1, AJE44487.1
Mixed, incl. Reductase C-terminal, and Hemerythrin-like: AJE40304.1, AJE40565.1, AJE41688.1, AJE42089.1, AJE43061.1, AJE43356.1, AJE43853.1, AJE44159.1, AJE44160.1, AJE44161.1, AJE44352.1
Reductase C-terminal, and Hemerythrin-like: AJE40304.1, AJE40565.1, AJE42089.1, AJE43853.1, AJE44352.1
Ribosomal protein: rpsD, rplT, rpmI, rpsA, rpsT, rpmA, rplU, rplY, AJE41326.1, rplI, rpsR, rpsF, rpmH, rpsN-2, rpmB, rpmG, rpmE2, rpsR-2, rpmG-2, nusG, rplK, rplL, rpoB, rpsL, rpsG, fusA, rpsJ, rplD, rplW, rplV, rpmC, rplN, rpsN, rplF, rplR, rpmJ, rpoA-2, rplQ, rplM, rpsI, rpmE, rpmB-2, rpsP, rplS, frr, rpsO, rpmF-2
Mixed, incl. GMC oxidoreductase, and ferredoxin-NADP+ reductase activity: AJE39116.1, AJE42083.1, AJE43575.1, AJE44152.1, AJE44487.1
Structural constituent of ribosome: rplT, rpmI, rpsT, rpmA, rplU, rplY, AJE41326.1, rplI, rpsR, rpsF, rpmH, rpsN-2, rpmB, rpmG, rpmE2, rpsR-2, rpmG-2, rplL, rpsG, fusA, rplD, rplW, rplV, rpmC, rplN, rpsN, rplF, rplR, rpmJ, rplQ, rplM, rpsI, rpmE, rpmB-2, rpsP, rplS, frr, rpsO, rpmF-2
Mixed, incl. 3Fe-4S ferredoxin, and UDP-glucuronosyl/UDP-glucosyltransferase: amphDI, amphN, amphM, AJE44350.1, AJE44351.1, AJE44353.1
